D-ribose degradation in Niabella ginsenosidivorans

Class: Carbohydrate metabolism. Proteins placed by automatic annotation (unreviewed entries).

Sub-pathway: D-ribose 5-phosphate from beta-D-ribopyranose
Step 2 of 2: ribokinase (EC 2.7.1.15). Genes: rbsK (A8C56_20730, A0A1A9I8W3)
  D-ribose + ATP = D-ribose 5-phosphate + ADP + H(+) [RHEA:13697]
